Toll and Imd signaling pathway - Silurus meridionalis (southern catfish)
KEGG pathway smeo04624
Organism: Silurus meridionalis (southern catfish) (Eukaryotes > Animals > Fishes > Siluriformes)
The steps and any description are KEGG's general ones. This genome's genes are matched to them by orthology.
Class: Organismal Systems > Immune system

[Interactions and regulation (reference wiring, genes placed by orthology)]
  irak4 binds myd88 and irak1.
  irak1 activates nfkbiaa/nfkbiab by phosphorylation.
  nfkbiaa/nfkbiab binds rel.
  fbxw11a/fbxw11b activates nfkbiaa/nfkbiab by ubiquitination.
  duox activates Hydrogen peroxide.
  mapk12a group (mapk12a, mapk13, mapk14a, mapk12b, mapk11, mapk14b, zgc:171775) activates atf2 by phosphorylation.
  ube2d1b group (ube2d1b, ube2d1a, ube2d2, ube2d2l, ube2d4, ube2d3) binds ube2v2/ube2v1/124399754 [UBE2V] and birc2.
  ube2v2/ube2v1/124399754 [UBE2V] binds ube2na.
  birc2 binds ube2na.
  birc2 binds casp8 group (casp8, casp20, casp10, 124394465 [CASP8]) (ubiquitination).
  casp8 group binds fadd.
  map3k7 activates map2k7 by phosphorylation.
  map3k7 binds tab2.
  map2k7 activates mapk8b group (mapk8b, mapk8a, mapk9, mapk10) by phosphorylation.
  ikbkb activates nfkb1 by phosphorylation.
  faf1 inhibits nfkb1.

[Genes]
  pglyrp5 (124395809): peptidoglycan recognition protein [K01446]
  pglyrp6 (124396874): peptidoglycan recognition protein [K01446]
  fadd (124391257): FAS-associated death domain protein [K02373]
  nfkb1 (124396534): nuclear factor NF-kappa-B p105 subunit [K02580]
  fbxw11a (124392450): F-box and WD repeat domain-containing 11-A isoform X1 [K03362]
  fbxw11b (124393351): F-box and WD repeat domain-containing 11-B isoform X1 [K03362]
  casp8 (124382628): caspase-8 [K04398; EC 3.4.22.61]
  casp20 (124382701): caspase 20, apoptosis-related cysteine peptidase [K04398; EC 3.4.22.61]
  casp10 (124382766): caspase-8 isoform X1 [K04398; EC 3.4.22.61]
  124394465: caspase-8-like [K04398; EC 3.4.22.61]
  tab2 (124401369): TAK1-binding protein 2 [K04404]
  map3k7 (124401282): mitogen-activated protein kinase kinase kinase 7 isoform X1 [K04427; EC 2.7.11.25]
  map3k4 (124381434): mitogen-activated protein kinase kinase kinase 4 isoform X1 [K04428; EC 2.7.11.25]
  map2k7 (124378210): dual specificity mitogen-activated protein kinase kinase 7 isoform X1 [K04431; EC 2.7.12.2]
  mapk8b (124388678): mitogen-activated protein kinase 8 isoform X1 [K04440; EC 2.7.11.24]
  mapk8a (124396097): mitogen-activated protein kinase 8 isoform X1 [K04440; EC 2.7.11.24]
  mapk9 (124397718): mitogen-activated protein kinase 9 [K04440; EC 2.7.11.24]
  mapk10 (124397814): mitogen-activated protein kinase 10 isoform X1 [K04440; EC 2.7.11.24]
  mapk12a (124396074): mitogen-activated protein kinase 12 [K04441; EC 2.7.11.24]
  zgc:171775 (124399179): STKc_p38 domain-containing protein [K04441; EC 2.7.11.24]
  mapk13 (124399896): mitogen-activated protein kinase 13 [K04441; EC 2.7.11.24]
  mapk14a (124399991): mitogen-activated protein kinase 14A isoform X1 [K04441; EC 2.7.11.24]
  mapk12b (124400837): mitogen-activated protein kinase 12b [K04441; EC 2.7.11.24]
  mapk11 (124400838): mitogen-activated protein kinase 11 [K04441; EC 2.7.11.24]
  mapk14b (124402156): mitogen-activated protein kinase 14B isoform X1 [K04441; EC 2.7.11.24]
  jun (124377376): transcription factor AP-1 [K04448]
  june (124378958): junE proto-oncogene, AP-1 transcription factor subunit [K04448]
  124387939: transcription factor AP-1-like [K04448]
  atf2 (124382881): cyclic AMP-dependent transcription factor ATF-2 [K04450]
  myd88 (124375591): myeloid differentiation primary response protein MyD88 [K04729]
  irak1 (124400408): interleukin-1 receptor-associated kinase 1 [K04730; EC 2.7.11.1]
  irak4 (124392333): interleukin-1 receptor-associated kinase 4 [K04733; EC 2.7.11.1]
  nfkbiaa (124376623): nuclear factor of kappa light polypeptide gene enhancer in B-cells inhibitor, alpha a [K04734]
  nfkbiab (124390474): nuclear factor of kappa light polypeptide gene enhancer in B-cells inhibitor, alpha b [K04734]
  ube2d1b (124388918): ubiquitin-conjugating enzyme E2 D1b [K06689; EC 2.3.2.23]
  ube2d1a (124390426): LOW QUALITY PROTEIN: ubiquitin-conjugating enzyme E2 D1a [K06689; EC 2.3.2.23]
  ube2d2 (124392982): ubiquitin-conjugating enzyme E2 D2 [K06689; EC 2.3.2.23]
  ube2d2l (124396535): ubiquitin-conjugating enzyme E2D 2 (UBC4\/5 homolog, yeast), like [K06689; EC 2.3.2.23]
  ube2d4 (124400164): ubiquitin-conjugating enzyme E2 D4 isoform X1 [K06689; EC 2.3.2.23]
  ube2d3 (124403324): ubiquitin-conjugating enzyme E2 D3 isoform X1 [K06689; EC 2.3.2.23]
  ikbkb (124400022): inhibitor of nuclear factor kappa-B kinase subunit beta isoform X1 [K07209; EC 2.7.11.10]
  rel (124398659): c-Rel proto-oncogene protein [K09254]
  124381398: ankyrin-2-like [K09255]
  ank2b (124386866): ankyrin-2b isoform X1 [K09255]
  ube2na (124395840): ubiquitin-conjugating enzyme E2Na [K10580; EC 2.3.2.23]
  ube2v2 (124385113): ubiquitin-conjugating enzyme E2 variant 2 [K10704]
  124399754: ubiquitin-conjugating enzyme E2 variant 1-like isoform X1 [K10704]
  ube2v1 (124402312): ubiquitin-conjugating enzyme E2 variant 1 [K10704]
  duox (124392773): dual oxidase 1 [K13411; EC 1.6.3.1, 1.11.1.-]
  birc2 (124397708): baculoviral IAP repeat-containing protein 2 isoform X1 [K16060]
  faf1 (124399885): FAS-associated factor 1 [K20703]
